Heme biosynthesis in Sutterella megalosphaeroides 6FBBBH3

Genome GCF_003609995.1 (Betaproteobacteria); 10 of 14 orthologous groups present.

- GlnS, Glutamyl-tRNA synthetase (COG0008; EC 6.1.1.17): S6FBBBH3_RS02625 (WP_120177794.1, 690 aa), S6FBBBH3_RS03215 (WP_120176382.1, 464 aa), S6FBBBH3_RS03480 (WP_120176430.1, 301 aa)
- HemA, Glutamyl-tRNA reductase (COG0373; EC 1.2.1.70): S6FBBBH3_RS01770 (WP_120176158.1, 429 aa)
- HemL, Glutamate-1-semialdehyde aminotransferase (COG0001; EC 5.4.3.8): S6FBBBH3_RS02055 (WP_120176196.1, 426 aa)
- HemB, Delta-aminolevulinic acid dehydratase (porphobilinogen synthase) (COG0113; EC 4.2.1.24): S6FBBBH3_RS01640 (WP_120176119.1, 337 aa)
- HemC, Porphobilinogen deaminase (COG0181; EC 2.5.1.61): S6FBBBH3_RS10525 (WP_120177682.1, 309 aa)
- HemD, Uroporphyrinogen-III synthase (COG1587; EC 4.2.1.75): S6FBBBH3_RS10520 (WP_120177681.1, 260 aa)
- HemE, Uroporphyrinogen-III decarboxylase (COG0407; EC 4.1.1.37): S6FBBBH3_RS01155 (WP_120175998.1, 357 aa)
- HemN, Coproporphyrinogen III oxidase, SAM-dependent (COG0635; EC 1.3.98.3): S6FBBBH3_RS00750 (WP_120175912.1, 437 aa), S6FBBBH3_RS02785 (WP_120176322.1, 409 aa), S6FBBBH3_RS09515 (WP_120177515.1, 466 aa)
- FldA, Protoporphyrinogen IX dehydrogenase (menaquionone) (COG0716; EC 1.3.5.3): S6FBBBH3_RS03525 (WP_120177807.1, 206 aa), S6FBBBH3_RS04265 (WP_120176575.1, 186 aa), S6FBBBH3_RS07695 (WP_120177191.1, 210 aa), S6FBBBH3_RS09320 (WP_120177482.1, 270 aa)
- HemH, Protoheme ferro-lyase (ferrochelatase) (COG0276; EC 4.99.1.1): S6FBBBH3_RS10860 (WP_120177737.1, 342 aa)
Not found in this genome: HemF (COG0408), HemY (COG1232), HemJ (COG1981), CysG2 (COG1648)
